Protein homeostasis > ubiquitin-proteasome system > N-degron pathways > Arg/N-degron pathway > N-terminal modification > Nt-glutamine amidase (NTAQ)
Oryza brachyantha, MapMan bin assignment (PLAZA 5.0)

Identifier: 19.2.1.2.1.3
Parent bin: Protein homeostasis > ubiquitin-proteasome system > N-degron pathways > Arg/N-degron pathway > N-terminal modification

Genes assigned to this bin (1):
- LOC102713465 (protein N-terminal glutamine amidohydrolase)
